Organism: Nocardioides mesophilus. Proteins placed by automatic annotation (unreviewed entries).

Member: molybdopterin molybdotransferase (EC 2.10.1.1). Genes: H9L09_13375 (A0A7G9R7J0)
  adenylyl-molybdopterin + molybdate = Mo-molybdopterin + AMP + H(+) [RHEA:35047]
Member: GTP 3',8-cyclase (EC 4.1.99.22). Genes: moaA (H9L09_21035, A0A7G9RBA1)
  GTP + AH2 + S-adenosyl-L-methionine = (8S)-3',8-cyclo-7,8-dihydroguanosine 5'-triphosphate + 5'-deoxyadenosine + L-methionine + A + H(+) [RHEA:49576]
Member: cyclic pyranopterin monophosphate synthase (EC 4.6.1.17). Genes: moaC (H9L09_13380, A0A7G9R7J1)
  (8S)-3',8-cyclo-7,8-dihydroguanosine 5'-triphosphate = cyclic pyranopterin phosphate + diphosphate [RHEA:49580]
Other members. Genes: H9L09_13385 (A0A7G9R7J2)

Pathway: molybdopterin biosynthesis (cofactor biosynthesis) in Nocardioides mesophilus.
